L-kynurenine degradation in Lentibacillus salicampi

Class: Amino-acid degradation. Proteins placed by automatic annotation (unreviewed entries).

Sub-pathway: L-alanine and anthranilate from L-kynurenine
Step 1 of 1: kynureninase (EC 3.7.1.3). Genes: kynU (E4U82_15175, A0A4Y9A807)
  3-hydroxy-L-kynurenine + H2O = 3-hydroxyanthranilate + L-alanine + H(+) [RHEA:25143]
  L-kynurenine + H2O = anthranilate + L-alanine + H(+) [RHEA:16813]
